Organism: Dianthus caryophyllus
Source: CarnationCyc enzyme list, placed on PMN pathways by enzyme name (computationally predicted pathway/genome database)

Reaction steps:
1. 2 ATP + L-glutamine + hydrogen carbonate + H2O => L-glutamate + carbamoyl phosphate + 2 ADP + phosphate + 2 H+ (EC 6.3.5.5)
   enzyme: carbamoyl phosphate synthetase, encoded by DCA50638, DCA14356, DCA33570, DCA42594, DCA42595
2. L-aspartate + carbamoyl phosphate => H+ + N-carbamoyl-L-aspartate + phosphate (EC 2.1.3.2)
   enzyme: aspartate carbamoyltransferase, encoded by DCA18958, DCA39425, DCA39426, DCA39427, DCA33570
3. H+ + N-carbamoyl-L-aspartate => (S)-dihydroorotate + H2O (EC 3.5.2.3)
   enzyme: dihydroorotase, encoded by DCA19564, DCA56968
4. an electron-transfer quinone + (S)-dihydroorotate [in] => an electron-transfer quinol + orotate [in] (EC 1.3.5.2; location: inner membrane (sensu Gram-negative Bacteria))
   enzyme: dihydroorotate dehydrogenase, encoded by DCA1172, DCA47653
5. 5-phospho-α-D-ribose 1-diphosphate + orotate => orotidine 5'-phosphate + diphosphate (EC 2.4.2.10)
   enzyme: orotate phosphoribosyltransferase, encoded by DCA35497, DCA51299, DCA16258, DCA59273
6. orotidine 5'-phosphate + H+ => UMP + CO2 (EC 4.1.1.23)
   enzyme: orotidine-5'-phosphate decarboxylase, encoded by DCA35497, DCA51299, DCA16258, DCA59273
7. ATP + UMP => ADP + UDP (EC 2.7.4.22, 2.7.4.14)
   enzyme: UMP kinase, encoded by DCA59690, DCA60143, DCA35841, DCA54348, DCA10823, DCA31674, DCA13157, DCA14640, DCA34401
8. ATP + UDP => ADP + UTP (EC 2.7.4.6)
   no enzyme is linked to this step in the database
9. ATP + UTP + L-glutamine + H2O => 2 H+ + ADP + phosphate + CTP + L-glutamate (EC 6.3.4.2)
   enzyme: CTP synthetase, encoded by DCA613, DCA26719, DCA26721, DCA44958, DCA10105, DCA9731, DCA42975, DCA49498

Genes (34): DCA50638, DCA14356, DCA33570, DCA42594, DCA42595, DCA18958, DCA39425, DCA39426, DCA39427, DCA19564, DCA56968, DCA1172, DCA47653, DCA35497, DCA51299, DCA16258, DCA59273, DCA59690, DCA60143, DCA35841, DCA54348, DCA10823, DCA31674, DCA13157, DCA14640, DCA34401, DCA613, DCA26719, DCA26721, DCA44958, DCA10105, DCA9731, DCA42975, DCA49498

The pathway described above is: superpathway of pyrimidine ribonucleotides de novo biosynthesis

Identifier: PWY0-162
Synonyms: pyrimidine biosynthesis
Pathway class: Pyrimidine Ribonucleotide De Novo Biosynthesis
Part of: superpathway of pyrimidine deoxyribonucleotides de novo biosynthesis
Sub-pathways: UTP and CTP de novo biosynthesis; UMP biosynthesis I
Linked pathways: L-glutamine -> L-glutamine biosynthesis I; L-aspartate -> L-aspartate biosynthesis; CTP -> UTP and CTP dephosphorylation I -> pyrimidine deoxyribonucleotides de novo biosynthesis I
Evidence in the reference record: computational

Summary (from the reference record of this pathway):
General Background Pyrimidine and purine nucleoside triphosphates are the activated precursors of DNA and RNA. The pyrimidine deoxyribonucleoside triphosphates dCTP and dTTP are incorporated into DNA while the ribonucleoside triphosphates CTP and UTP are incorporated into RNA. In addition, their diphosphates form activated derivatives of other molecules, such as UDP-α-D-glucose, CMP-3-deoxy-β-D-manno-octulosonate and dTDP-α-D-fucopyranose, for use in biosynthesis of polysaccharides, glycoproteins and phospholipids [PMID 9576794, 12369616, 16024685, 16669783]. In addition to de novo biosynthesis, salvage pathways reutilize exogenous free bases and nucleosides and some of the resulting pyrimidine nucleotides can enter the de novo biosynthesis pathways (see pyrimidine ribonucleosides salvage I, pyrimidine nucleobases salvage I and pyrimidine deoxyribonucleosides salvage). The de novo biosynthetic pathways consume relatively large amounts of high energy phosphate and reducing power, and thus organisms prefer to use salvage pathways when possible. However, the de novo biosynthetic pathways are necessary when exogenous precursors are limiting. In order to conserve resources, the de novo pathways are regulated both by allosteric enzymes and at the gene expression level. These essential, evolutionarily conserved biosynthetic and salvage pathways are found in both prokaryotes and eukaryotes. The pyrimidine nucleotide de novo biosynthetic pathway derives in part from the central metabolic precursors oxaloacetate and D-ribose 5-phosphate. L-aspartate, a precursor of pyrimidine ribonucleotides, is derived from oxaloacetate, which is generated in the TCA cycle. About This Pathway The de novo biosynthesis of UMP appears to be one of the most ancient biochemical pathways as it is evolutionary conserved in all species. The pathway converts hydrogencarbonate, L-glutamine, L-aspartate and 5-phospho-α-D-ribose 1-diphosphate (PRPP) to UMP (UMP), a pyrimidine nucleotide that can be subsequently converted to all other pyrimidine nucleotides. The enzyme UMP kinase catalyzes the phosphorylation of UMP to form UDP. The eukaryotic enzyme also catalyzes the phosphorylation of CMP to CDP, and was thus named UMP/CMP kinase [PMID 15604701]. The penultimate enzyme in this pathway, nucleoside diphosphate kinase (NDK), catalyzes a reaction in which the terminal phosphate of a nucleoside triphosphate is transferred to a nucleoside diphosphate - in this case, the transfer of a phosphate from the purine ATP to the pyrimidine UDP, forming UTP. The enzyme has a broad substrate specificity, and is involved in the biosynthesis of several nucleoside-triphosphates, including formation of CTP from CDP. Interconversion between thymidine and cytidine nucleotides is possible only at the level of nucleoside triphosphates, by the glutamine (or ammonia)-dependent enzyme CTP synthase.
